# Sevir.3G227500 targets

Organism: Setaria viridis
Source: PlantRegMap
Method: promoter motif matches that lie in conserved elements or pass the FunTFBS conservation filter

Targets with a functional binding site (FunTFBS) (31):
Sevir.9G422100, Sevir.3G226200, Sevir.9G426800, Sevir.4G275200, Sevir.6G047700, Sevir.9G018300, Sevir.9G055000, Sevir.1G258800, Sevir.9G301700, Sevir.6G220900, Sevir.5G436500, Sevir.7G120300, Sevir.1G220300, Sevir.9G078300, Sevir.5G303400, Sevir.3G386300, Sevir.2G355700, Sevir.6G136300, Sevir.2G035600, Sevir.5G374700, Sevir.8G027300, Sevir.6G104000, Sevir.2G398900, Sevir.3G329000, Sevir.6G129900,
Sevir.9G094900, Sevir.3G111000, Sevir.2G355800, Sevir.6G103200, Sevir.8G230500, Sevir.5G301600

Targets with a motif in a conserved element (95):
Sevir.1G062000, Sevir.1G067400, Sevir.1G086700, Sevir.1G087200, Sevir.1G106200, Sevir.1G107700, Sevir.1G154600, Sevir.1G154700, Sevir.1G170100, Sevir.1G183200, Sevir.1G184300, Sevir.1G184400, Sevir.1G212100, Sevir.1G355700, Sevir.1G360600, Sevir.2G029500, Sevir.2G041700, Sevir.2G050500, Sevir.2G068200, Sevir.2G125800, Sevir.2G153900, Sevir.2G185600, Sevir.2G229400, Sevir.2G254000, Sevir.2G321700,
Sevir.2G365400, Sevir.2G385000, Sevir.2G403100, Sevir.3G029100, Sevir.3G068100, Sevir.3G074600, Sevir.3G131200, Sevir.3G148300, Sevir.3G229100, Sevir.3G236800, Sevir.3G313100, Sevir.3G329200, Sevir.4G010900, Sevir.4G028400, Sevir.4G068300, Sevir.4G159100, Sevir.4G261000, Sevir.5G042700, Sevir.5G042800, Sevir.5G062400, Sevir.5G066700, Sevir.5G068300, Sevir.5G074500, Sevir.5G146600, Sevir.5G148700,
Sevir.5G150800, Sevir.5G163100, Sevir.5G168700, Sevir.5G203200, Sevir.5G222600, Sevir.5G225300, Sevir.5G336900, Sevir.5G342300, Sevir.5G350700, Sevir.5G357400, Sevir.5G363100, Sevir.5G374000, Sevir.5G453500, Sevir.6G005300, Sevir.6G058000, Sevir.6G164100, Sevir.6G173100, Sevir.6G219600, Sevir.7G128900, Sevir.7G214200, Sevir.7G224800, Sevir.7G304500, Sevir.7G330200, Sevir.8G006100, Sevir.8G115500,
Sevir.8G132100, Sevir.8G201400, Sevir.8G230400, Sevir.8G240400, Sevir.9G000400, Sevir.9G036200, Sevir.9G087200, Sevir.9G160700, Sevir.9G175900, Sevir.9G230100, Sevir.9G231000, Sevir.9G265000, Sevir.9G319300, Sevir.9G402900, Sevir.9G450000, Sevir.9G492900, Sevir.9G508100, Sevir.9G531100, Sevir.9G550100, Sevir.9G569900
